MapMan bin: External stimuli response > light > UV-A/blue light > phototropin-mediated photoperception > phototropin signalling factor (PKS)
Species: Olea europaea
Database: MapMan bin assignment (PLAZA 5.0)
Identifier: 26.1.2.2.3
Parent bin: External stimuli response > light > UV-A/blue light > phototropin-mediated photoperception

Genes assigned to this bin (7):
- Oeu006506.1
- Oeu010873.1
- Oeu020265.1
- Oeu022206.1
- Oeu033362.1
- Oeu054883.1
- Oeu054885.1
